Organism: Lolium perenne
Source: MapMan bin assignment (PLAZA 5.0)

Genes assigned to this bin (1):
- V3.Lp_chr1_0G15448

MapMan bin: Cellular respiration > oxidative phosphorylation > NADH dehydrogenase complex > non-core modules > alpha subcomplex > component NDUFA3
Identifier: 2.4.1.4.1.3
Parent bin: Cellular respiration > oxidative phosphorylation > NADH dehydrogenase complex > non-core modules > alpha subcomplex
